One subsystem of EMBL GEMs Solibacillus silvestris DSM 12223, a genome-scale metabolic model of Solibacillus silvestris DSM 12223: 3 reactions and 2 genes.
The model file names no subsystems; reactions are grouped by the subsystem or pathway that their identifiers have in BiGG, VMH, KEGG or MetaCyc, so a group may be only a fragment of its pathway.

- 5,6-dihydrouracil + H2O => H+ + N-Carbamoyl-beta-alanine in the cytosol. Dihydropyrimidinase (5,6-dihydrouracil) (EC 3.5.2.2), no gene assigned.
- 2 H+ + H2O + N-Carbamoyl-beta-alanine => Beta-Alanine + CO2 + Ammonium in the cytosol. B-ureidopropionase (EC 3.5.1.6), encoded by WP_008406389.1.
- 5,6-dihydrouracil + NADP+ <=> H+ + NADPH + Uracil in the cytosol. Dihydrouracil dehydrogenase (NADP) (EC 1.3.1.2), encoded by WP_008406378.1.

Genes: WP_008406378.1, WP_008406389.1

Subsystem: Pyrimidine catabolism